Pyruvate metabolism - Aerococcus christensenii
KEGG pathway acg00620
Organism: Aerococcus christensenii (Prokaryotes > Bacteria > Bacilli > Aerococcus)
Genes are placed on KEGG's reference pathway by orthology. The organism may not use every step.
Class: Metabolism > Carbohydrate metabolism

[Pyruvate oxidation, pyruvate => acetyl-CoA (module M00307, complete in this genome)]
1. Pyruvate + Thiamin diphosphate => 2-(alpha-Hydroxyethyl)thiamine diphosphate. Pyruvate + Thiamin diphosphate <=> 2-(alpha-Hydroxyethyl)thiamine diphosphate + CO2 (R00014, EC 1.2.4.1). Catalysed by pyruvate dehydrogenase E1 component subunit alpha: AWM71_01770; pyruvate dehydrogenase E1 component subunit beta: AWM71_01765.
2. 2-(alpha-Hydroxyethyl)thiamine diphosphate + Enzyme N6-(lipoyl)lysine <=> [Dihydrolipoyllysine-residue acetyltransferase] S-acetyldihydrolipoyllysine + Thiamin diphosphate (R03270, EC 1.2.4.1). Catalysed by pyruvate dehydrogenase E1 component subunit alpha: AWM71_01770; pyruvate dehydrogenase E1 component subunit beta: AWM71_01765.
3. [Dihydrolipoyllysine-residue acetyltransferase] S-acetyldihydrolipoyllysine <=> Acetyl-CoA + Enzyme N6-(dihydrolipoyl)lysine. Acetyl-CoA + Enzyme N6-(dihydrolipoyl)lysine <=> CoA + [Dihydrolipoyllysine-residue acetyltransferase] S-acetyldihydrolipoyllysine (R02569, EC 2.3.1.12). Catalysed by pyruvate dehydrogenase E2 component (dihydrolipoyllysine-residue acetyltransferase): AWM71_01760.
* Alternative to steps 1-3: Pyruvate => Acetyl-CoA. Pyruvate + CoA + NAD+ <=> Acetyl-CoA + CO2 + NADH + H+ (R00209, EC 1.2.1.104). Catalysed by pyruvate dehydrogenase E1 component subunit alpha: AWM71_01770; pyruvate dehydrogenase E1 component subunit beta: AWM71_01765; dihydrolipoyl dehydrogenase: AWM71_01755, AWM71_06345; pyruvate dehydrogenase E2 component (dihydrolipoyllysine-residue acetyltransferase): AWM71_01760.
4. Enzyme N6-(dihydrolipoyl)lysine <=> Enzyme N6-(lipoyl)lysine. Enzyme N6-(dihydrolipoyl)lysine + NAD+ <=> Enzyme N6-(lipoyl)lysine + NADH + H+ (R07618, EC 1.8.1.4). Catalysed by dihydrolipoyl dehydrogenase: AWM71_01755, AWM71_06345.

[Phosphate acetyltransferase-acetate kinase pathway, acetyl-CoA => acetate (module M00579, complete in this genome)]
1. Acetyl-CoA <=> Acetyl phosphate. Acetyl-CoA + Orthophosphate <=> CoA + Acetyl phosphate (R00230, EC 2.3.1.8). Catalysed by phosphate acetyltransferase: eutD (AWM71_05365).
2. Acetyl phosphate <=> Acetate. ATP + Acetate <=> ADP + Acetyl phosphate (R00315, EC 2.7.2.1). Catalysed by acetate kinase: AWM71_06840.

[C4-dicarboxylic acid cycle, NADP - malic enzyme type (module M00172, partly present)]
1. Phosphoenolpyruvate => Oxaloacetate. Orthophosphate + Oxaloacetate <=> H2O + Phosphoenolpyruvate + CO2 (R00345, EC 4.1.1.31). Catalysed by phosphoenolpyruvate carboxylase: AWM71_02885.
2. Oxaloacetate <=> (S)-Malate. Reaction R00343. No gene is listed for this step.
3. (S)-Malate <=> Pyruvate + CO2. Reaction R00216. No gene is listed for this step.
4. Pyruvate <=> Phosphoenolpyruvate. ATP + Pyruvate + Orthophosphate <=> AMP + Phosphoenolpyruvate + Diphosphate (R00206, EC 2.7.9.1). Catalysed by pyruvate, orthophosphate dikinase: AWM71_03490.

[Further reactions]
* Phosphoenolpyruvate => Pyruvate. ATP + Pyruvate <=> ADP + Phosphoenolpyruvate (R00200, EC 2.7.1.40). Catalysed by pyruvate kinase: AWM71_05425.
* Acetyl phosphate => Acetate. Acetyl phosphate + H2O <=> Acetate + Orthophosphate (R00317, EC 3.6.1.7). Catalysed by acylphosphatase: AWM71_05530.
* Acetyl-CoA => Acetoacetyl-CoA. 2 Acetyl-CoA <=> CoA + Acetoacetyl-CoA (R00238, EC 2.3.1.9). Catalysed by acetyl-CoA C-acetyltransferase: AWM71_00185.
* Acetyl-CoA <=> Acetate. Acetyl-CoA + Propanoate <=> Acetate + Propanoyl-CoA (R00928, EC 2.8.3.1). Catalysed by propionate CoA-transferase: AWM71_00190.
* (R)-Lactate <=> Pyruvate. (R)-Lactate + NAD+ <=> Pyruvate + NADH + H+ (R00704, EC 1.1.1.28). Catalysed by D-lactate dehydrogenase: AWM71_04885.
* Phosphoenolpyruvate => Pyruvate. Nucleoside triphosphate + Pyruvate <=> NDP + Phosphoenolpyruvate (R02320, EC 2.7.1.40). Catalysed by pyruvate kinase: AWM71_05425.
* (S)-Malate <=> Fumarate. (S)-Malate <=> Fumarate + H2O (R01082, EC 4.2.1.2). Catalysed by fumarate hydratase, class II: AWM71_03000.
* (S)-Lactate <=> Pyruvate. (S)-Lactate + NAD+ <=> Pyruvate + NADH + H+ (R00703, EC 1.1.1.27). Catalysed by L-lactate dehydrogenase: AWM71_04715, ldh (AWM71_06835).
* (R)-S-Lactoylglutathione => (R)-Lactate. (R)-S-Lactoylglutathione + H2O <=> Glutathione + (R)-Lactate (R01736, EC 3.1.2.6). Catalysed by hydroxyacylglutathione hydrolase: AWM71_07535.

[Modules complete in this genome]
* Phosphate acetyltransferase-acetate kinase pathway, acetyl-CoA => acetate (M00579)
* Pyruvate oxidation, pyruvate => acetyl-CoA (M00307)
